Fatty acid biosynthesis in Ruegeria atlantica

Class: Lipid metabolism. Proteins placed by automatic annotation (unreviewed entries).

Member: enoyl-[acyl-carrier-protein] reductase (NADH) (EC 1.3.1.9). Genes: fabI_1 (RUM4293_00533, A0A0P1E135), fabI_2 (RUM4293_02003, A0A0P1E3S6)
  a 2,3-saturated acyl-[ACP] + NAD(+) = a (2E)-enoyl-[ACP] + NADH + H(+) [RHEA:10240]
Member: beta-ketoacyl-[acyl-carrier-protein] synthase III (EC 2.3.1.180). Genes: fabH_1 (RUM4293_03417, A0A0P1E6M3)
  malonyl-[ACP] + acetyl-CoA + H(+) = 3-oxobutanoyl-[ACP] + CO2 + CoA [RHEA:12080]
Member: 3-hydroxyacyl-[acyl-carrier-protein] dehydratase (EC 4.2.1.59). Genes: fabA (RUM4293_02005, A0A0P1E5C3)
  a (3R)-hydroxyacyl-[ACP] = a (2E)-enoyl-[ACP] + H2O [RHEA:13097]
Member: 3-oxoacyl-[acyl-carrier-protein] reductase (EC 1.1.1.100). Genes: fabG_8 (RUM4293_02931, A0A0P1E5S1)
  a (3R)-hydroxyacyl-[ACP] + NADP(+) = a 3-oxoacyl-[ACP] + NADPH + H(+) [RHEA:17397]
Member: beta-ketoacyl-[acyl-carrier-protein] synthase I (EC 2.3.1.41); beta-ketoacyl-[acyl-carrier-protein] synthase II (EC 2.3.1.179). Genes: fabF_2 (RUM4293_02926, A0A0P1E6H1)
  a fatty acyl-[ACP] + malonyl-[ACP] + H(+) = a 3-oxoacyl-[ACP] + holo-[ACP] + CO2 [RHEA:22836]
  (9Z)-hexadecenoyl-[ACP] + malonyl-[ACP] + H(+) = 3-oxo-(11Z)-octadecenoyl-[ACP] + holo-[ACP] + CO2 [RHEA:55040]
Other members. Genes: accB (RUM4293_00969, A0A0P1E3K0), acpP_2 (RUM4293_02930, A0A0P1EPS4)
